Secondary Metabolites: Threonine Biosynthesis from Aspartate (PW467518)

Organism: Pseudoflavonifractor capillosus ATCC 29799
Category: Metabolic
Propagated by homology from PW000976

Description
The biosynthesis of threonine starts with L-aspartic acid being phosphorylated by an ATP driven Aspartate kinase resulting in an a release of an ADP and an L-aspartyl-4-phosphate. This compound interacts with a hydrogen ion through an NADPH driven aspartate semialdehyde dehydrogenase resulting in the release of a phosphate, an NADP and a L-aspartate-semialdehyde.The latter compound interacts with a hydrogen ion through a NADPH driven aspartate kinase / homoserine dehydrogenase resulting in the release of an NADP and a L-homoserine. L-homoserine is phosphorylated through an ATP driven homoserine kinase resulting in the release of an ADP, a hydrogen ion and a O-phosphohomoserine. The latter compound then interacts with a water molecule threonine synthase resulting in the release of a phosphate and an L-threonine.

Proteins
Aspartokinase; 4-diphosphocytidyl-2-C-methyl-D-erythritol kinase; Threonine synthase; 4-hydroxy-tetrahydrodipicolinate synthase

Genes in the diagram
BACCAP_04196, BACCAP_03898, ispE, thrC, dapA

Compounds and other labels in the diagram
Adenosine diphosphate; Adenosine triphosphate; Aspartate; Hydrogen Ion; L-2,3-Dihydrodipicolinate; L-Aspartate-semialdehyde; L-Aspartic acid; L-Aspartyl-4-phosphate; L-Homoserine; L-Threonine; NADP; NADPH; O-Phosphohomoserine; Phosphate; Protein; Pyruvic acid; Water

Reactions among these elements
1. L-Aspartate-semialdehyde + Pyruvic acid <=> 2 Water + L-2,3-Dihydrodipicolinate; catalyst: 4-hydroxy-tetrahydrodipicolinate synthase
2. O-Phosphohomoserine + Water => Phosphate + L-Threonine; catalyst: threonine synthase